Sp_108690_zzkh targets (part 2 of 4)
Spinacia oleracea, PlantRegMap

Method: promoter scan with the factor's binding motif, no further support

Genes with the motif in their promoter, continued:
Sp_052410_grzz, Sp_052420_xfts, Sp_052440_gasq, Sp_052480_wsyg, Sp_052511z1904, Sp_052530_udii, Sp_052570_dwtm, Sp_052600_uoni, Sp_052611z1910, Sp_052660_hoxw, Sp_052760_aaox, Sp_052800_gxnr, Sp_052810_jqxn, Sp_052840_jjwx, Sp_052890_pnjo, Sp_053010_ojfd, Sp_053030_mqzt, Sp_053080_yuch, Sp_053150_pjzg, Sp_053240_gnca, Sp_053250_roiq, Sp_053280_etkt, Sp_053310_uqhz, Sp_053370_xkzq, Sp_053390_ritr,
Sp_053400_dzpt, Sp_053450_drfe, Sp_053490_wjnf, Sp_053500_dskn, Sp_053530_qzrt, Sp_053580_kiur, Sp_053590_purn, Sp_053640_tzss, Sp_053650_ikcg, Sp_053720_eyns, Sp_053731z1950, Sp_053760_rjkf, Sp_053770_jxfc, Sp_053810_qqrc, Sp_053840_izak, Sp_053990_mrqa, Sp_054000_qwps, Sp_054100_kkjx, Sp_054140_krjo, Sp_054150_nkzk, Sp_054170_onud, Sp_054171z1965, Sp_054180_sjxk, Sp_054190_wopx, Sp_054200_twcc,
Sp_054260_duyy, Sp_054340_odje, Sp_054341z1976, Sp_054471z1982, Sp_054530_kfmj, Sp_054540_fhrj, Sp_054570_ynad, Sp_054580_epqi, Sp_054620_nnsi, Sp_054650_innh, Sp_054670_rcdu, Sp_054680_kcfz, Sp_054690_wmcx, Sp_054710_zahi, Sp_054770_jipx, Sp_054830_drmc, Sp_054910_xowc, Sp_055070_nshg, Sp_055071z1995, Sp_055090_wxju, Sp_055100_cjzj, Sp_055140_khno, Sp_055170_djnm, Sp_055260_nipr, Sp_055300_nrpr,
Sp_055320_nnhk, Sp_055330_dwsk, Sp_055370_ykik, Sp_055380_ihrs, Sp_055401z2006, Sp_055420_dfes, Sp_055430_uuch, Sp_055460_jjhw, Sp_055490_gomf, Sp_055530_kksp, Sp_055560_adtg, Sp_055650_fznp, Sp_055660_rras, Sp_055750_ydqe, Sp_055780_orsj, Sp_055790_wyuw, Sp_055820_oaod, Sp_055840_ghwx, Sp_055890_dazz, Sp_055930_nwqt, Sp_055990_yuqk, Sp_056000_qsyk, Sp_056001z2021, Sp_056040_zhsi, Sp_056120_afgq,
Sp_056150_tfii, Sp_056220_xhds, Sp_056240_sdei, Sp_056250_iudq, Sp_056280_kwoj, Sp_056290_jgyr, Sp_056380_ozhy, Sp_056400_cpts, Sp_056440_uqyh, Sp_056480_egqy, Sp_056500_amqm, Sp_056560_gowq, Sp_056610_yffq, Sp_056650_azoa, Sp_056670_ocod, Sp_056700_tycm, Sp_056750_mijq, Sp_056920_dyhj, Sp_056960_khkp, Sp_057030_ncoe, Sp_057040_teph, Sp_057080_zuji, Sp_057210_wxdz, Sp_057220_wmdy, Sp_057270_jteo,
Sp_057281z2064, Sp_057330_zqsp, Sp_057340_mrdx, Sp_057350_pmsr, Sp_057400_ajgk, Sp_057410_twgw, Sp_057420_cejg, Sp_057530_kpxh, Sp_057570_pnqm, Sp_057660_kapx, Sp_057680_mgks, Sp_057690_eaaf, Sp_057750_awpj, Sp_057760_iqui, Sp_057770_athh, Sp_057780_yrxi, Sp_057800_qntg, Sp_057840_eqzm, Sp_057850_zgnu, Sp_057910_imqh, Sp_057961z2095, Sp_058000_omdg, Sp_058010_dwch, Sp_058020_qeye, Sp_058190_utrs,
Sp_058240_pmut, Sp_058260_urcy, Sp_058291z2112, Sp_058300_nrtp, Sp_058320_uqzm, Sp_058340_owmy, Sp_058350_zitj, Sp_058400_ecdj, Sp_058410_wnzs, Sp_058420_zktk, Sp_058460_dxru, Sp_058530_tcwo, Sp_058550_hqxc, Sp_058570_eszd, Sp_058600_crcc, Sp_058601z2120, Sp_058610_rzdf, Sp_058630_zgho, Sp_058690_ykaq, Sp_058710_jezy, Sp_058721z2127, Sp_058790_ijty, Sp_058830_ukpr, Sp_058891z2129, Sp_058900_uuar,
Sp_058910_jmkt, Sp_058930_craj, Sp_058940_sanm, Sp_058970_ctfc, Sp_059000_ixei, Sp_059040_hwjf, Sp_059070_cwwd, Sp_059090_uigq, Sp_059130_djnj, Sp_059210_iwat, Sp_059220_tmsm, Sp_059270_wfco, Sp_059290_fogw, Sp_059300_rdsf, Sp_059320_mnuj, Sp_059420_ttqf, Sp_059460_chzg, Sp_059480_kogt, Sp_059520_jikp, Sp_059521z2138, Sp_059540_jpwz, Sp_059560_cofd, Sp_059620_guif, Sp_059650_orky, Sp_059730_nizj,
Sp_059740_zych, Sp_059750_assr, Sp_059760_xpdq, Sp_059780_wgek, Sp_059830_wrtw, Sp_059890_ydmw, Sp_059910_zgyy, Sp_059930_hofk, Sp_059960_wucs, Sp_059970_ayqy, Sp_060060_gntj, Sp_060100_cdhf, Sp_060110_kocy, Sp_060130_auwx, Sp_060150_xnrd, Sp_060160_qrfu, Sp_060230_fzqa, Sp_060330_dyhr, Sp_060341z2166, Sp_060370_ttcu, Sp_060390_jaup, Sp_060400_tkam, Sp_060460_fefj, Sp_060470_ohxt, Sp_060490_xmty,
Sp_060510_fhpd, Sp_060520_sjdg, Sp_060530_sxdk, Sp_060540_tyfh, Sp_060550_ipgo, Sp_060600_wmar, Sp_060630_hupu, Sp_060640_iwad, Sp_060710_taqq, Sp_060760_chpf, Sp_060840_hcxm, Sp_060870_ayep, Sp_060910_shki, Sp_060980_ofra, Sp_060981z2179, Sp_061050_htfd, Sp_061130_syzx, Sp_061180_ppfk, Sp_061210_ojgo, Sp_061240_jnum, Sp_061290_ewdn, Sp_061300_gxww, Sp_061330_cpis, Sp_061340_haje, Sp_061350_jgng,
Sp_061410_gexk, Sp_061420_eioi, Sp_061440_qcgx, Sp_061460_ctqy, Sp_061540_fneu, Sp_061550_fmga, Sp_061640_pjqw, Sp_061650_sgwg, Sp_061660_wxwk, Sp_061670_eeji, Sp_061710_yxze, Sp_061720_qrku, Sp_061760_atuk, Sp_061840_ngam, Sp_061870_dixq, Sp_061920_cmwc, Sp_062000_qsae, Sp_062080_phky, Sp_062100_jgme, Sp_062120_gnpd, Sp_062140_ydya, Sp_062260_kxsf, Sp_062261z2214, Sp_062270_fxhy, Sp_062360_joqz,
Sp_062380_egqt, Sp_062420_aisx, Sp_062430_awrc, Sp_062450_shtp, Sp_062460_pafu, Sp_062470_oopk, Sp_062520_sqpm, Sp_062530_ndmc, Sp_062580_ojqr, Sp_062590_wnhu, Sp_062630_ytnn, Sp_062650_gngf, Sp_062660_tkzf, Sp_062691z2225, Sp_062701z2226, Sp_062720_ongm, Sp_062770_jsdg, Sp_062860_sxat, Sp_062940_xzqd, Sp_063030_pdcm, Sp_063070_ktdn, Sp_063080_tirx, Sp_063120_gosg, Sp_063130_eghc, Sp_063180_ogmh,
Sp_063260_yaaw, Sp_063280_hapr, Sp_063320_cnfq, Sp_063350_mkph, Sp_063360_kzxf, Sp_063361z2241, Sp_063380_prjc, Sp_063400_qmxz, Sp_063430_pqjh, Sp_063460_ixxd, Sp_063540_spqj, Sp_063550_ojkt, Sp_063590_hspp, Sp_063650_qygm, Sp_063680_mpqw, Sp_063690_ughi, Sp_063720_coay, Sp_063770_qjra, Sp_063801z2254, Sp_063840_txwp, Sp_063891z2256, Sp_063950_sani, Sp_063961z2267, Sp_063970_edsf, Sp_064000_ratz,
Sp_064020_rckn, Sp_064131z2273, Sp_064180_omkr, Sp_064220_ecas, Sp_064250_kwze, Sp_064311z2285, Sp_064350_wcnd, Sp_064370_tciz, Sp_064390_nznp, Sp_064420_ekjt, Sp_064450_mwcq, Sp_064520_npas, Sp_064530_dnim, Sp_064580_nfhh, Sp_064611z2290, Sp_064630_dqog, Sp_064670_fjcz, Sp_064741z2293, Sp_064741z2294, Sp_064790_mizg, Sp_064800_ekcp, Sp_064830_xmfu, Sp_064860_rhru, Sp_064900_adyo, Sp_064910_gogj,
Sp_064970_oioz, Sp_065000_ajgu, Sp_065030_kjma, Sp_065060_eetc, Sp_065070_gnkx, Sp_065100_ujja, Sp_065180_ujec, Sp_065220_qncf, Sp_065380_axme, Sp_065391z2313, Sp_065440_hjdq, Sp_065490_xzzo, Sp_065500_oddp, Sp_065581z2320, Sp_065620_naoa, Sp_065640_xypg, Sp_065660_rekh, Sp_065670_akgx, Sp_065720_kurn, Sp_065751z2321, Sp_065780_wzad, Sp_065820_kjou, Sp_065871z2326, Sp_065880_wssh, Sp_065900_gyzi,
Sp_065950_whwn, Sp_065970_sjge, Sp_065981z2328, Sp_066060_piqn, Sp_066100_sapg, Sp_066110_puaw, Sp_066140_rgkm, Sp_066150_epoo, Sp_066151z2333, Sp_066160_rsqp, Sp_066240_rqjm, Sp_066250_zgdd, Sp_066330_zamk, Sp_066390_dfex, Sp_066450_wifx, Sp_066500_megm, Sp_066560_hgjn, Sp_066570_oipa, Sp_066590_xzyy, Sp_066600_xfia, Sp_066610_imyu, Sp_066620_yfzp, Sp_066780_khjy, Sp_066800_giez, Sp_066820_hfyz,
Sp_066840_mjnm, Sp_066850_xgoc, Sp_066870_iuhe, Sp_066910_kzhw, Sp_066920_dshk, Sp_066970_zmxi, Sp_066990_kyom, Sp_067000_pxaz, Sp_067050_epra, Sp_067060_mwei, Sp_067070_kpmd, Sp_067081z2360, Sp_067120_twyj, Sp_067130_muig, Sp_067140_fgiu, Sp_067170_jogz, Sp_067180_yuqe, Sp_067190_hhdz, Sp_067250_rfzw, Sp_067310_pfrs, Sp_067320_osgz, Sp_067340_gdtr, Sp_067350_aixp, Sp_067360_noyn, Sp_067370_hasi,
Sp_067380_wguk, Sp_067410_mppx, Sp_067430_snsg, Sp_067500_jgex, Sp_067520_hnde, Sp_067560_mmnx, Sp_067570_ahmf, Sp_067571z2370, Sp_067590_hxfs, Sp_067610_guty, Sp_067660_ujpt, Sp_067740_pdik, Sp_067770_qdhk, Sp_067780_yjhg, Sp_067810_dguy, Sp_067830_kzpy, Sp_067850_mswm, Sp_067870_qcny, Sp_067900_soyf, Sp_067910_azeh, Sp_067940_rwdj, Sp_067960_onsg, Sp_068020_akdj, Sp_068060_onjz, Sp_068070_suto,
Sp_068130_wjwg, Sp_068140_wrkz, Sp_068150_xuod, Sp_068240_kqrd, Sp_068371z2394, Sp_068371z2395, Sp_068390_rgap, Sp_068470_qojh, Sp_068480_apnc, Sp_068481z2397, Sp_068540_tckh, Sp_068550_tdor, Sp_068560_xxfe, Sp_068590_wasq, Sp_068630_wpzh, Sp_068680_sfjh, Sp_068730_zhiq, Sp_068750_soez, Sp_068760_tkdd, Sp_068810_afdr, Sp_068850_fhqn, Sp_068860_jajs, Sp_068970_ufdx, Sp_069000_hfdu, Sp_069050_ofnu,
Sp_069090_remh, Sp_069140_xtjr, Sp_069170_iyiy, Sp_069220_pcpn, Sp_069310_fepq, Sp_069340_xtnk, Sp_069360_dhcc, Sp_069361z2419, Sp_069380_grqa, Sp_069390_cpwt, Sp_069410_tkgp, Sp_069460_scyo, Sp_069470_jdou, Sp_069500_siwu, Sp_069511z2423, Sp_069530_hxgk, Sp_069561z2424, Sp_069630_omox, Sp_069660_poci, Sp_069680_ifdh, Sp_069710_yptu, Sp_069760_trmk, Sp_069790_dton, Sp_069800_ofqf, Sp_070010_mfrd,
Sp_070070_xooc, Sp_070080_qwzk, Sp_070090_yfuh, Sp_070100_fgre, Sp_070120_efam, Sp_070140_cnyr, Sp_070150_suzc, Sp_070161z2441, Sp_070270_zetn, Sp_070280_oihy, Sp_070310_ryxi, Sp_070320_djmg, Sp_070340_qurf, Sp_070500_ewkn, Sp_070530_eiqd, Sp_070571z2458, Sp_070740_tfrz, Sp_070750_hhxi, Sp_070770_cyqi, Sp_070810_ipti, Sp_070860_znjm, Sp_070920_xjsg, Sp_070950_hacr, Sp_071110_unah, Sp_071130_ygik,
Sp_071160_yrmw, Sp_071170_ipyi, Sp_071180_ynjn, Sp_071210_aukg, Sp_071220_xdnd, Sp_071240_odew, Sp_071360_riop, Sp_071430_ssck, Sp_071500_shoz, Sp_071560_rtxq, Sp_071570_rhwp, Sp_071630_wtud, Sp_071640_xjkt, Sp_071680_qcwx, Sp_071690_nyxs, Sp_071760_neoa, Sp_071810_yfqt, Sp_071820_awat, Sp_071850_zuij, Sp_071890_xrps, Sp_071901z2510, Sp_071910_mymn, Sp_071911z2511, Sp_071980_meee, Sp_071990_apnk,
Sp_072020_rukc, Sp_072050_qzmh, Sp_072070_ikmh, Sp_072090_onnu, Sp_072120_fihn, Sp_072161z2531, Sp_072180_fcen, Sp_072190_yncz, Sp_072230_dtom, Sp_072330_jtta, Sp_072340_uoit, Sp_072350_yyue, Sp_072370_nerh, Sp_072380_hzup, Sp_072400_ijms, Sp_072410_xmke, Sp_072430_cpgz, Sp_072470_fsnp, Sp_072480_srgo, Sp_072550_kngx, Sp_072560_fdtc, Sp_072570_cqqo, Sp_072610_ptgz, Sp_072611z2537, Sp_072620_oksn,
Sp_072630_nkfk, Sp_072670_emyw, Sp_072710_hkho, Sp_072720_jmsa, Sp_072730_ycyk, Sp_072740_rthm, Sp_072750_ujxs, Sp_072780_xatg, Sp_072830_ukyi, Sp_072840_zzux, Sp_072870_funr, Sp_072871z2552, Sp_072900_dodw, Sp_072920_erug, Sp_072940_dsst, Sp_073050_wijn, Sp_073110_knoh, Sp_073120_wkmn, Sp_073140_pupn, Sp_073150_yskr, Sp_073200_maye, Sp_073250_pgex, Sp_073270_hmaq, Sp_073280_rpfr, Sp_073290_nftt,
Sp_073340_rjip, Sp_073390_iiqd, Sp_073461z2571, Sp_073500_mwyk, Sp_073600_sxhd, Sp_073711z2575, Sp_073780_mqpu, Sp_073810_hwom, Sp_073890_nidq, Sp_073900_qpfh, Sp_073950_cfcx, Sp_073970_cjpe, Sp_074020_mett, Sp_074021z2585, Sp_074060_fdfx, Sp_074080_pkio, Sp_074101z2587, Sp_074120_ejqk, Sp_074130_rary, Sp_074170_gezz, Sp_074210_aukk, Sp_074230_ddta, Sp_074250_rnza, Sp_074270_cewf, Sp_074350_typp,
Sp_074450_izgm, Sp_074460_ynai, Sp_074480_jjst, Sp_074510_hzhj, Sp_074540_nijo, Sp_074570_xstq, Sp_074650_aosc, Sp_074660_oxcd, Sp_074690_ywaz, Sp_074710_izry, Sp_074720_yhdt, Sp_074790_auhq, Sp_074830_kuwx, Sp_074930_fgiw, Sp_074940_ymcx, Sp_074990_twqr, Sp_075010_riay, Sp_075030_xjtu, Sp_075050_rnth, Sp_075060_toda, Sp_075110_fjfd, Sp_075180_rzyq, Sp_075240_tnxn, Sp_075261z2629, Sp_075261z2630,
Sp_075280_qccq, Sp_075290_drwx, Sp_075300_qmjz, Sp_075340_remn, Sp_075380_qior, Sp_075400_coci, Sp_075410_dyce, Sp_075430_opzh, Sp_075440_mero, Sp_075490_nzjy, Sp_075540_njwm, Sp_075600_kxpq, Sp_075620_pcsq, Sp_075640_kgnt, Sp_075670_wces, Sp_075720_wnni, Sp_075730_usxi, Sp_075750_ykge, Sp_075790_yfyo, Sp_075850_dono, Sp_075860_ghyf, Sp_075880_oydj, Sp_075971z2670, Sp_075990_rmxu, Sp_076000_peqx,
Sp_076010_snhm, Sp_076030_azqe, Sp_076080_nmxq, Sp_076100_chnz, Sp_076120_jsgg, Sp_076140_szqw, Sp_076190_qqxu, Sp_076200_ioxk, Sp_076210_wmys, Sp_076230_xpcr, Sp_076240_tomm, Sp_076300_hztg, Sp_076410_jtan, Sp_076470_aums, Sp_076480_fwuu, Sp_076500_kscs, Sp_076530_dxwz, Sp_076640_oyhh, Sp_076680_jzqr, Sp_076710_aymk, Sp_076740_jnwi, Sp_076760_dhee, Sp_076780_ijsy, Sp_076790_nnep, Sp_076820_zpkz,
Sp_076830_xupa, Sp_076850_puku, Sp_076890_tmws, Sp_076970_gxzp, Sp_077010_zkxd, Sp_077030_crpg, Sp_077060_ucsn, Sp_077140_dpes, Sp_077150_ssmf, Sp_077210_ihtq, Sp_077220_afrk, Sp_077300_amdc, Sp_077340_xxuf, Sp_077351z2685, Sp_077380_dhrx, Sp_077400_amap, Sp_077410_niig, Sp_077440_iixf, Sp_077450_mhmq, Sp_077530_kknz, Sp_077580_njte, Sp_077610_eqxc, Sp_077640_fdcd, Sp_077670_jsex, Sp_077680_cuhd,
Sp_077690_ufcn, Sp_077710_wsnm, Sp_077730_eqpc, Sp_077740_cpzt, Sp_077760_mdgf, Sp_077780_zxnk, Sp_077830_kxox, Sp_077840_zxaw, Sp_077900_rzng, Sp_077940_oifn, Sp_077970_usqm, Sp_078000_hnxy, Sp_078080_mcij, Sp_078180_tunt, Sp_078190_gsrg, Sp_078310_quhr, Sp_078390_rcqr, Sp_078450_cmii, Sp_078480_sqed, Sp_078500_getw, Sp_078580_owis, Sp_078590_xwso, Sp_078600_pppd, Sp_078630_tytd, Sp_078660_pmqc,
Sp_078700_aiia, Sp_078730_emez, Sp_078750_ekuo, Sp_078850_fecr, Sp_078890_ahzz, Sp_078900_gpnd, Sp_078930_dixg, Sp_078950_drdz, Sp_078990_tykx, Sp_079040_tize, Sp_079070_pcnt, Sp_079130_sngj, Sp_079140_ekpg, Sp_079150_uwua, Sp_079270_oipz, Sp_079280_pfcp, Sp_079310_kosa, Sp_079340_txip, Sp_079350_kngz, Sp_079370_koth, Sp_079371z2755, Sp_079400_kktc, Sp_079410_kgmn, Sp_079450_owoq, Sp_079460_twus,
Sp_079490_yygr, Sp_079620_nrmn, Sp_079680_ttnc, Sp_079740_qmqu, Sp_079770_wgew, Sp_079780_cgzh, Sp_079810_nshq, Sp_079870_drhc, Sp_079880_nwyj, Sp_079901z2780, Sp_079940_dkpr, Sp_079951z2781, Sp_080050_espe, Sp_080060_jhtg, Sp_080200_mtzi, Sp_080230_izdw, Sp_080250_frhe, Sp_080300_qmhe, Sp_080310_jssg, Sp_080370_rfri, Sp_080410_hpqw, Sp_080440_xyfo, Sp_080450_iheh, Sp_080460_rewo, Sp_080480_edmo,
Sp_080490_rrwp, Sp_080550_nsnz, Sp_080660_egdm, Sp_080690_mgfm, Sp_080710_xyag, Sp_080740_ftmt, Sp_080861z2824, Sp_080880_awzc, Sp_080930_sjof, Sp_080940_xypi, Sp_080960_gcxg, Sp_080990_cdsz, Sp_081000_gwez, Sp_081010_gkdd, Sp_081020_eefa, Sp_081050_yyoa, Sp_081051z2833, Sp_081070_gzft, Sp_081080_unkn, Sp_081110_exay, Sp_081121z2836, Sp_081140_nnhh, Sp_081160_ywjz, Sp_081170_fawx, Sp_081330_gyhg,
Sp_081360_otgj, Sp_081431z2844, Sp_081450_kgnx, Sp_081490_kmuq, Sp_081510_rrxf, Sp_081530_scku, Sp_081580_mzuo, Sp_081660_phew, Sp_081730_jfnu, Sp_081830_guxr, Sp_081880_ocpx, Sp_081890_cdha, Sp_081900_gyfp, Sp_081990_ffgm, Sp_082000_pjxp, Sp_082020_musr, Sp_082101z2894, Sp_082111z2896, Sp_082140_eawg, Sp_082210_ppiw, Sp_082220_yixo, Sp_082240_drdw, Sp_082280_yzrf, Sp_082320_uuzw, Sp_082370_mmkk,
Sp_082400_wspk, Sp_082430_tpdz, Sp_082440_admm, Sp_082450_sqhf, Sp_082520_uijj, Sp_082570_ruff, Sp_082600_rwun, Sp_082640_zijz, Sp_082670_gaee, Sp_082690_qaiz, Sp_082720_kfhh, Sp_082750_gduw, Sp_082760_khfc, Sp_082770_zfhh, Sp_082780_whsg, Sp_082790_jhge, Sp_082820_djto, Sp_082840_wpan, Sp_082860_ctsq, Sp_082861z2919, Sp_082880_ujgq, Sp_082890_owak, Sp_082900_fkta, Sp_082910_koog, Sp_082960_khmc,
Sp_082981z2924, Sp_083070_mwgu, Sp_083090_hkne, Sp_083150_odzd, Sp_083160_owmx, Sp_083180_dggx, Sp_083190_apoc, Sp_083260_kpyo, Sp_083290_woyz, Sp_083300_fdmk, Sp_083310_zgxd, Sp_083340_zwis, Sp_083421z2935, Sp_083450_fetr, Sp_083460_ezms, Sp_083500_skgc, Sp_083560_onqz, Sp_083590_arnq, Sp_083600_yszm, Sp_083650_tccz, Sp_083690_srsh, Sp_083700_yahi, Sp_083740_xirn, Sp_083770_occj, Sp_083790_rnmh,
Sp_083830_gphx, Sp_083910_knhp, Sp_083970_hthw, Sp_083990_kpue, Sp_084000_qskw, Sp_084090_posh, Sp_084160_osow, Sp_084191z2992, Sp_084210_axqi, Sp_084230_fqwx, Sp_084330_xwac, Sp_084480_xuac, Sp_084590_xpse, Sp_084620_wiim, Sp_084710_zpfp, Sp_084720_kpfu, Sp_084750_uiuh, Sp_084820_cqxg, Sp_084840_xrsi, Sp_084850_pyuy, Sp_084910_ngeu, Sp_084930_mini, Sp_084960_mwyp, Sp_084990_ghha, Sp_084991z3007,
Sp_085020_upgj, Sp_085030_tdnr, Sp_085120_hcnc, Sp_085130_iaao, Sp_085150_odao, Sp_085160_qgsj, Sp_085230_xhfw, Sp_085280_uxwe, Sp_085300_mpin, Sp_085310_sdma, Sp_085320_zfxr, Sp_085410_xpfa, Sp_085420_cxcf, Sp_085430_zyef, Sp_085450_kkcy, Sp_085480_fpin, Sp_085500_spky, Sp_085540_tcdn, Sp_085571z3025, Sp_085630_fshk, Sp_085650_yrzx, Sp_085710_ehhw, Sp_085730_nzds, Sp_085740_cpjn, Sp_085800_rqwr,
Sp_085820_zuqu, Sp_085890_exmk, Sp_085901z3045, Sp_085950_eiaf, Sp_085970_tmrk, Sp_086070_kzxz, Sp_086080_qptq, Sp_086110_nusy, Sp_086120_ytdf, Sp_086300_wkii, Sp_086320_ccgg, Sp_086330_pntz, Sp_086370_xkiw, Sp_086401z3066, Sp_086410_jkai, Sp_086450_uasc, Sp_086530_hkee, Sp_086560_hutm, Sp_086570_otep, Sp_086580_acww, Sp_086630_trrj, Sp_086660_qgdm, Sp_086670_trkk, Sp_086690_rtfa, Sp_086711z3075,
Sp_086720_jmtc, Sp_086740_dfxs, Sp_086750_wfno, Sp_086780_wqjj, Sp_086800_wews, Sp_086820_syty, Sp_086850_uxun, Sp_086860_xzxz, Sp_086890_iamo, Sp_086930_ypde, Sp_086970_drdr, Sp_087011z3087, Sp_087020_nsfh, Sp_087040_qeaj, Sp_087050_wdin, Sp_087090_ocij, Sp_087130_tcqj, Sp_087140_gzjq, Sp_087150_qgei, Sp_087151z3089, Sp_087170_mnng, Sp_087180_acrw, Sp_087240_sodh, Sp_087290_dtqw, Sp_087350_odwx,
Sp_087371z3094, Sp_087400_mhdw, Sp_087410_adak, Sp_087440_cndx, Sp_087460_pewf, Sp_087480_dryq, Sp_087530_pein, Sp_087550_arin, Sp_087570_cugs, Sp_087591z3096, Sp_087630_cwum, Sp_087720_jeay, Sp_087730_kqtx, Sp_087770_izhh, Sp_087781z3103, Sp_087800_resx, Sp_087820_zwzg, Sp_087880_czwi, Sp_087890_qxaw, Sp_087931z3105, Sp_088030_kshq, Sp_088040_gsmk, Sp_088050_sdin, Sp_088080_swuu, Sp_088110_anou,
Sp_088120_jtjn, Sp_088130_qukj, Sp_088190_awzy, Sp_088200_gcqz, Sp_088230_tjow, Sp_088350_spyx, Sp_088351z3118, Sp_088360_mzgi, Sp_088370_mfhx, Sp_088380_sjdj, Sp_088420_mxka, Sp_088460_xepw, Sp_088520_dwae, Sp_088560_mfys, Sp_088620_cugw, Sp_088630_fwhw, Sp_088640_inex, Sp_088670_jhte, Sp_088690_eaup, Sp_088710_ujcp, Sp_088740_cgfh, Sp_088850_oxrt, Sp_088870_priu, Sp_088880_uogk, Sp_088970_cjuy,
Sp_089020_fmgi, Sp_089030_uzfo, Sp_089040_oqme, Sp_089060_ikyk, Sp_089090_qymp, Sp_089140_phjh, Sp_089160_atpw, Sp_089170_coeu, Sp_089300_mepf, Sp_089321z3144, Sp_089430_trtn, Sp_089450_rdgt, Sp_089460_aapt, Sp_089630_hwtq, Sp_089660_hrxj, Sp_089741z3156, Sp_089750_scwm, Sp_089760_idgq, Sp_089780_pzug, Sp_089950_cwtw, Sp_089981z3167, Sp_090000_fump, Sp_090050_unkw, Sp_090140_nosy, Sp_090190_daew,
Sp_090210_kmqk, Sp_090230_rknj, Sp_090310_gxxi, Sp_090311z3181, Sp_090320_qfne, Sp_090340_jwhp, Sp_090360_cikx, Sp_090400_jcre, Sp_090430_rhtn, Sp_090450_azqr, Sp_090500_umeg, Sp_090510_fysy, Sp_090520_wziz, Sp_090530_ucmj, Sp_090560_qdwp, Sp_090581z3197, Sp_090590_ftqi, Sp_090600_qecz, Sp_090650_yxdc, Sp_090651z3199, Sp_090670_grmq, Sp_090680_icpf, Sp_090720_poet, Sp_090730_dpsc, Sp_090830_shzw,
Sp_090840_uyke, Sp_090920_drpq, Sp_090980_fpms, Sp_091030_foyo, Sp_091060_hzji, Sp_091080_ngda, Sp_091090_mxcw, Sp_091111z3232, Sp_091200_mnye, Sp_091250_hytq, Sp_091280_zcxw, Sp_091430_dsmc, Sp_091450_tziu, Sp_091520_iocj, Sp_091550_jjei, Sp_091560_torw, Sp_091610_hsio, Sp_091640_aggo, Sp_091650_orig, Sp_091670_tmhj, Sp_091710_regk, Sp_091720_rxpt, Sp_091730_wqqc, Sp_091740_jxcn, Sp_091800_qgng,
Sp_091860_athj, Sp_091880_ufii, Sp_091940_decc, Sp_091960_zwdt, Sp_091970_kxio, Sp_091980_pzrf, Sp_092000_scdu, Sp_092060_ukro, Sp_092080_mhwt, Sp_092090_dcpf, Sp_092111z3255, Sp_092140_tyje, Sp_092160_keyi, Sp_092220_kjcn, Sp_092230_tkex, Sp_092280_hnje, Sp_092391z3294, Sp_092411z3296, Sp_092431z3297, Sp_092460_nocd, Sp_092510_ozzh, Sp_092550_uwxy, Sp_092591z3305, Sp_092600_zgqu, Sp_092700_ujtc,
Sp_092711z3311, Sp_092730_mrnd, Sp_092740_qnad, Sp_092810_xzom, Sp_092870_jcgx, Sp_092880_djaj, Sp_092900_aehm, Sp_092910_waka, Sp_092920_hscq, Sp_092930_ceqq, Sp_092950_kwdz, Sp_092960_pyfm, Sp_092990_jwcp, Sp_093000_txsh, Sp_093010_ffqj, Sp_093031z3322, Sp_093050_pwuo, Sp_093070_spya, Sp_093140_ewfq, Sp_093170_gpcm, Sp_093180_zmrj, Sp_093250_drtt, Sp_093320_ocme, Sp_093450_yend, Sp_093460_xfwu,
Sp_093480_osup, Sp_093490_xtok, Sp_093580_mnkx, Sp_093620_imph, Sp_093640_epft, Sp_093641z3352, Sp_093710_rjnc, Sp_093780_xszf, Sp_093790_ncxm, Sp_093830_ihxc, Sp_093890_mywa, Sp_093920_qnyi, Sp_093970_dwqg, Sp_094010_wprs, Sp_094120_ffny, Sp_094200_rgds, Sp_094210_akrt, Sp_094230_rygp, Sp_094240_ohfe, Sp_094271z3372, Sp_094290_zzhr, Sp_094300_dgsf, Sp_094330_jqks, Sp_094340_atjx, Sp_094390_tjfw,
Sp_094420_qkqc, Sp_094450_sncr, Sp_094530_sdtj, Sp_094560_jhet, Sp_094590_hkdo, Sp_094690_agrf, Sp_094760_mpct, Sp_094830_uzma, Sp_094861z3387, Sp_094890_amdx, Sp_095080_uisg, Sp_095090_twej, Sp_095110_cwjw, Sp_095130_iuwh, Sp_095150_dupf, Sp_095200_hage, Sp_095270_tess, Sp_095290_iuww, Sp_095300_wfgc, Sp_095340_onkh, Sp_095360_gihe, Sp_095400_edaq, Sp_095420_acot, Sp_095471z3412, Sp_095520_qhxy,
Sp_095521z3420, Sp_095540_qiow, Sp_095560_xhzc, Sp_095580_dnsk, Sp_095590_kiex, Sp_095600_pxrk, Sp_095670_pazs, Sp_095730_rrsr, Sp_095740_sjhi, Sp_095750_pgrp, Sp_095760_uipy, Sp_095801z3426, Sp_095850_sdmt, Sp_095900_cyiz, Sp_095921z3428, Sp_095930_jypn, Sp_095951z3432, Sp_095990_jntx, Sp_096010_adgg, Sp_096011z3433, Sp_096020_wsoa, Sp_096050_hfgc, Sp_096060_ehwx, Sp_096080_jccu, Sp_096090_twmd,
Sp_096091z3438, Sp_096140_szfd, Sp_096230_omjr, Sp_096250_iyex, Sp_096330_hwag, Sp_096350_ryko, Sp_096370_agxh, Sp_096500_ahnm, Sp_096530_pomt, Sp_096540_qujk, Sp_096550_qdzr, Sp_096570_dogp, Sp_096590_qtin, Sp_096600_diuo, Sp_096700_ojah, Sp_096800_ixny, Sp_096810_tfjy, Sp_096860_zftn, Sp_096861z3466, Sp_096870_jxdz, Sp_096890_opdh, Sp_096911z3471, Sp_096920_domo, Sp_096960_nunp, Sp_096970_nqck,
Sp_096990_cnyg, Sp_097050_rxdn, Sp_097090_dsws, Sp_097170_ndmh, Sp_097220_oxuk, Sp_097310_azsm, Sp_097320_rfey, Sp_097330_nost, Sp_097340_nzpp, Sp_097350_azys, Sp_097401z3500, Sp_097420_peup, Sp_097441z3502, Sp_097510_ayhw, Sp_097520_mpfi, Sp_097570_onxt, Sp_097580_kxgc, Sp_097600_erjc, Sp_097610_urju, Sp_097620_cmja, Sp_097670_afup, Sp_097680_pkun, Sp_097771z3515, Sp_097840_txih, Sp_097890_gdtm,
Sp_097910_nesr, Sp_097980_epxn, Sp_098011z3518, Sp_098030_tqhm, Sp_098060_oenc, Sp_098080_kkqh, Sp_098100_aisp, Sp_098111z3526, Sp_098150_scoh, Sp_098260_fzqo, Sp_098300_anip, Sp_098310_sjnz, Sp_098330_tssz, Sp_098340_fett, Sp_098370_mugh, Sp_098420_ejpx, Sp_098430_xjog, Sp_098441z3547, Sp_098520_sdzn, Sp_098530_sims, Sp_098640_jiqf, Sp_098670_qwid, Sp_098690_xfxk, Sp_098711z3562, Sp_098760_dsih,
Sp_098820_fuod, Sp_098880_zoor, Sp_098890_fhrn, Sp_098920_reun, Sp_099050_hcsn, Sp_099080_miwo, Sp_099170_cqzo, Sp_099190_kdyt, Sp_099250_ermr, Sp_099320_pmft, Sp_099390_xjck, Sp_099420_cryq, Sp_099530_irgn, Sp_099540_gqts, Sp_099590_hchz, Sp_099630_yjfq, Sp_099660_zsip, Sp_099690_pfms, Sp_099710_djpr, Sp_099770_pdih, Sp_099940_noiq, Sp_099961z3612, Sp_099970_geyg, Sp_099980_ryuz, Sp_100010_zwqd,
Sp_100020_mkeu, Sp_100100_dkgu, Sp_100110_fhgz, Sp_100130_hsqu, Sp_100190_jdem, Sp_100200_xhim, Sp_100220_qmxo, Sp_100260_xszx, Sp_100320_khfz, Sp_100340_ffnm, Sp_100360_meag, Sp_100400_noic, Sp_100470_zico, Sp_100480_nraf, Sp_100540_uuhh, Sp_100570_zpjs, Sp_100590_qojs, Sp_100600_oazw, Sp_100620_ajry, Sp_100640_uzai, Sp_100720_riws, Sp_100740_tugr, Sp_100750_wpda, Sp_100821z3653, Sp_100940_dooj,
Sp_100960_wkam, Sp_101010_pury, Sp_101080_hakd, Sp_101090_esaj, Sp_101160_mant, Sp_101180_huxr, Sp_101191z3667, Sp_101200_xoot, Sp_101201z3668, Sp_101240_mrqz, Sp_101260_ypsy, Sp_101330_nngz, Sp_101350_djtq, Sp_101360_cwuq, Sp_101380_kier, Sp_101410_stri, Sp_101480_sqwo, Sp_101520_mndq, Sp_101530_dkre, Sp_101550_awnk, Sp_101590_doje, Sp_101630_udnk, Sp_101640_kkds, Sp_101700_nkis, Sp_101730_uuss,
Sp_101770_pjkw, Sp_101800_wyar, Sp_101811z3693, Sp_101860_erkn, Sp_101880_neuf, Sp_101920_hmmn, Sp_102060_xtnp, Sp_102070_fnzh, Sp_102180_wdtj, Sp_102211z3700, Sp_102230_zpfq, Sp_102240_rhew, Sp_102260_pxof, Sp_102291z3701, Sp_102300_hoxn, Sp_102320_hnkh, Sp_102361z3709, Sp_102420_kakp, Sp_102520_cjwm, Sp_102550_qzuq, Sp_102580_mjsg, Sp_102610_knif, Sp_102620_cyka, Sp_102621z3715, Sp_102700_fqtj,
Sp_102751z3720, Sp_102760_pojo, Sp_102830_puhq, Sp_102870_ognx, Sp_102890_puhr, Sp_102920_rmtz, Sp_102941z3730, Sp_102960_oxxg, Sp_103040_mjoi, Sp_103060_kxsy, Sp_103070_euzc, Sp_103090_thri, Sp_103120_qdmj, Sp_103150_rsqr, Sp_103190_meji, Sp_103211z3741, Sp_103290_pawi, Sp_103360_wtjc, Sp_103420_wyqi, Sp_103430_zcmy, Sp_103460_aoym, Sp_103500_szjy, Sp_103540_mdpi, Sp_103570_twid, Sp_103590_dczo,
Sp_103620_thpk, Sp_103700_yhhy, Sp_103770_pnmx, Sp_103790_dycs, Sp_103800_yxsu, Sp_103820_iwzi, Sp_103850_aikc, Sp_103870_wsrh, Sp_103880_fkfs, Sp_103900_yegj, Sp_103901z3765, Sp_103920_hsds, Sp_103930_jftx, Sp_103950_dxed, Sp_104030_edys, Sp_104060_pzio, Sp_104070_jaja, Sp_104080_oguw, Sp_104120_otma, Sp_104130_dtzf, Sp_104290_sucs, Sp_104400_ujwo, Sp_104420_tfgg, Sp_104440_ptru, Sp_104450_ytjt,
Sp_104460_zjzi, Sp_104640_ccrh, Sp_104650_qacu, Sp_104660_hghk, Sp_104700_fsgq, Sp_104740_zahk, Sp_104770_aqoe, Sp_104820_frca, Sp_104870_feuh, Sp_104871z3799, Sp_104880_zcmn, Sp_104900_wwwh, Sp_104910_qjnc, Sp_105030_eiep, Sp_105040_anac, Sp_105050_qgjs, Sp_105090_wtxq, Sp_105101z3807, Sp_105110_gmsw, Sp_105130_tuet, Sp_105150_odip, Sp_105170_knat, Sp_105171z3812, Sp_105290_kmjf, Sp_105300_fazg,
Sp_105390_smuq, Sp_105460_aynx, Sp_105490_sczg, Sp_105510_ogfk, Sp_105520_dqoh, Sp_105560_cwrn, Sp_105650_kghw, Sp_105700_mgho, Sp_105730_ipcc, Sp_105800_zrmc, Sp_105870_tkaa, Sp_105980_gftg, Sp_106010_nkzp, Sp_106110_jdpy, Sp_106230_danm, Sp_106240_kgmy, Sp_106250_mxum, Sp_106320_yjuz, Sp_106340_mkmy, Sp_106370_jdjs, Sp_106490_oxfx, Sp_106550_ewjs, Sp_106580_dzhx, Sp_106630_qsux, Sp_106690_oiiz,
Sp_106750_ynhc, Sp_106820_hfjp, Sp_106860_jkyj, Sp_106881z3869, Sp_106940_gwau, Sp_107010_iqpe, Sp_107040_oonn, Sp_107050_dtss, Sp_107111z3877, Sp_107120_krup, Sp_107140_wido, Sp_107150_peqn, Sp_107171z3890, Sp_107200_qetn, Sp_107390_xcmi, Sp_107460_mnsi, Sp_107530_efyk, Sp_107590_ruze, Sp_107630_tnaw, Sp_107650_dtsj, Sp_107660_kiqg, Sp_107680_ctwu, Sp_107710_jknz, Sp_107730_pqgi, Sp_107770_fius
